A KEGG organism pathway
Organism: Fusarium venenatum (Eukaryotes > Fungi > Ascomycetes > Sordariomycetes)
Projected from a reference pathway through KEGG orthologs, so not all of it need apply to this organism.

## Reaction sequence 1
1) Propanoyl-CoA <=> Propenoyl-CoA. Propanoyl-CoA + Oxygen <=> Propenoyl-CoA + Hydrogen peroxide (R12356, EC 1.3.3.6). Catalysed by acyl-CoA oxidase: FVRRES_02690.
2) Propenoyl-CoA <=> 3-Hydroxypropionyl-CoA. 3-Hydroxypropionyl-CoA <=> Propenoyl-CoA + H2O (R03045, EC 4.2.1.17, 4.2.1.-). Catalysed by enoyl-CoA hydratase: FVRRES_06180, FVRRES_10777; multifunctional beta-oxidation protein: FVRRES_13073.
3) 3-Hydroxypropionyl-CoA <=> 3-Hydroxypropanoate. 3-Hydroxypropanoate + CoA <=> 3-Hydroxypropionyl-CoA + H2O (R03158, EC 3.1.2.4). Catalysed by 3-hydroxyisobutyryl-CoA hydrolase: FVRRES_11780.
4) 3-Hydroxypropanoate <=> 3-Oxopropanoate. 3-Hydroxypropanoate + NAD+ <=> 3-Oxopropanoate + NADH + H+ (R01608, EC 1.1.1.59). Catalysed by 3-hydroxyisobutyrate/3-hydroxypropionate dehydrogenase: FVRRES_04544, FVRRES_08081, FVRRES_08977.
5) 3-Oxopropanoate => Acetyl-CoA. 3-Oxopropanoate + CoA + NAD+ <=> Acetyl-CoA + CO2 + NADH + H+ (R00705, EC 1.2.1.18, 1.2.1.27). Catalysed by malonate-semialdehyde dehydrogenase (acetylating) / methylmalonate-semialdehyde dehydrogenase: FVRRES_00660, FVRRES_02165. Alternatively: 3-Oxopropanoate + CoA + NADP+ <=> Acetyl-CoA + CO2 + NADPH + H+ (R00706, EC 1.2.1.18). Catalysed by malonate-semialdehyde dehydrogenase (acetylating) / methylmalonate-semialdehyde dehydrogenase: FVRRES_00660, FVRRES_02165.

## Further reactions
- beta-Alanine <=> 3-Oxopropanoate. beta-Alanine + 2-Oxoglutarate <=> 3-Oxopropanoate + L-Glutamate (R00908, EC 2.6.1.19). Catalysed by 4-aminobutyrate aminotransferase / (S)-3-amino-2-methylpropionate transaminase: FVRRES_08537, FVRRES_11488.
- beta-Alanine => Pantothenate. ATP + (R)-Pantoate + beta-Alanine <=> AMP + Diphosphate + Pantothenate (R02473, EC 6.3.2.1). Catalysed by pantoate--beta-alanine ligase: FVRRES_07251.
- L-Aspartate => beta-Alanine. L-Aspartate <=> beta-Alanine + CO2 (R00489, EC 4.1.1.15). Catalysed by glutamate decarboxylase: FVRRES_01896, FVRRES_04564, FVRRES_11784.
- Spermine => Spermidine + 3-Aminopropanal. Spermine + Oxygen + H2O <=> Spermidine + 3-Aminopropanal + Hydrogen peroxide (R09076, EC 1.5.3.16). Catalysed by polyamine oxidase: FVRRES_06773.
- 3-Aminopropanal => beta-Alanine. 3-Aminopropanal + NAD+ + H2O <=> beta-Alanine + NADH + H+ (R00904, EC 1.2.1.3). Catalysed by aldehyde dehydrogenase (NAD+): FVRRES_00246, FVRRES_01236, FVRRES_02546, FVRRES_02674, FVRRES_02701, FVRRES_02797, FVRRES_07258, FVRRES_09395, FVRRES_10385.
- Spermidine => 1,3-Diaminopropane + 4-Aminobutyraldehyde. Spermidine + Oxygen + H2O <=> 1,3-Diaminopropane + 4-Aminobutyraldehyde + Hydrogen peroxide (R01914, EC 1.5.3.14). Catalysed by polyamine oxidase: FVRRES_06773.
- 4-Aminobutyraldehyde => 4-Aminobutanoate. 4-Aminobutyraldehyde + NAD+ + H2O <=> 4-Aminobutanoate + NADH + H+ (R02549, EC 1.2.1.3). Catalysed by aldehyde dehydrogenase (NAD+): FVRRES_00246, FVRRES_01236, FVRRES_02546, FVRRES_02674, FVRRES_02701, FVRRES_02797, FVRRES_07258, FVRRES_09395, FVRRES_10385.
- 1,3-Diaminopropane => 3-Aminopropanal. 1,3-Diaminopropane + Oxygen + H2O <=> 3-Aminopropanal + Ammonia + Hydrogen peroxide (R03139, EC 1.4.3.21). Catalysed by primary-amine oxidase: FVRRES_00132, FVRRES_02672, FVRRES_02679, FVRRES_02802, FVRRES_04122, FVRRES_06213, FVRRES_10981, FVRRES_13183.

This pathway is beta-Alanine metabolism - Fusarium venenatum.
KEGG pathway fvn00410
Class: Metabolism > Metabolism of other amino acids

## Modules complete in this genome
- Malonate semialdehyde pathway, propanoyl-CoA => acetyl-CoA (M00013)
